# Phosphonate and phosphinate metabolism - Tistrella mobilis
KEGG pathway tmo00440
Organism: Tistrella mobilis (Prokaryotes > Bacteria > Alphaproteobacteria > Tistrella)
Derived from the reference map by orthology, which does not show that the pathway is active here.
Class: Metabolism > Metabolism of other amino acids

## Reactions
- Phosphoenolpyruvate <=> 3-Phosphonopyruvate (R00661, EC 5.4.2.9). Catalysed by phosphoenolpyruvate phosphomutase: TMO_b0348.
- Methylphosphonate => alpha-D-Ribose 1-methylphosphonate 5-triphosphate. ATP + Methylphosphonate <=> alpha-D-Ribose 1-methylphosphonate 5-triphosphate + Adenine (R10185, EC 2.7.8.37). Catalysed by alpha-D-ribose 1-methylphosphonate 5-triphosphate synthase subunit PhnL: phnL (TMO_2097); alpha-D-ribose 1-methylphosphonate 5-triphosphate synthase subunit PhnI: phnI (TMO_2100); alpha-D-ribose 1-methylphosphonate 5-triphosphate synthase subunit PhnH: phnH (TMO_2101); alpha-D-ribose 1-methylphosphonate 5-triphosphate synthase subunit PhnG: phnG (TMO_2102).
- alpha-D-Ribose 1-methylphosphonate 5-triphosphate => alpha-D-Ribose 1-methylphosphonate 5-phosphate. alpha-D-Ribose 1-methylphosphonate 5-triphosphate + H2O <=> alpha-D-Ribose 1-methylphosphonate 5-phosphate + Diphosphate (R10186, EC 3.6.1.63). Catalysed by alpha-D-ribose 1-methylphosphonate 5-triphosphate diphosphatase: phnM (TMO_2003), phnM (TMO_2096).
- alpha-D-Ribose 1-methylphosphonate 5-phosphate => Methane + alpha-D-Ribose 1,2-cyclic phosphate 5-phosphate. alpha-D-Ribose 1-methylphosphonate 5-phosphate + S-Adenosyl-L-methionine + Reduced acceptor <=> alpha-D-Ribose 1,2-cyclic phosphate 5-phosphate + Methane + L-Methionine + 5'-Deoxyadenosine + Acceptor (R10204, EC 4.7.1.1). Catalysed by alpha-D-ribose 1-methylphosphonate 5-phosphate C-P lyase: phnJ (TMO_2099).
- alpha-D-Ribose 1,2-cyclic phosphate 5-phosphate => D-Ribose 1,5-bisphosphate. alpha-D-Ribose 1,2-cyclic phosphate 5-phosphate + H2O <=> D-Ribose 1,5-bisphosphate (R10205, EC 3.1.4.55). Catalysed by phosphoribosyl 1,2-cyclic phosphate phosphodiesterase: lipB (TMO_1681).
